A KEGG organism pathway
Organism: Comamonas antarctica (Prokaryotes > Bacteria > Betaproteobacteria > Comamonas)
Projected from a reference pathway through KEGG orthologs, so not all of it need apply to this organism.

[Reactions]
  Formaldehyde => Formate. Formaldehyde + NAD+ + H2O <=> Formate + NADH + H+ (R00604, EC 1.2.1.46). Catalysed by glutathione-independent formaldehyde dehydrogenase: HUK68_10445, HUK68_22585.
  1,2-Dichloroethane => 2-Chloroethanol. 1,2-Dichloroethane + H2O <=> 2-Chloroethanol + Hydrochloric acid (R05284, EC 3.8.1.5). Catalysed by haloalkane dehalogenase: tadA (HUK68_12525).
  Chloroacetic acid => Glycolate. Chloroacetic acid + H2O <=> Glycolate + Hydrochloric acid (R05287, EC 3.8.1.3). Catalysed by haloacetate dehalogenase: HUK68_07230.
  trans-1,3-Dichloropropene => trans-3-Chloro-2-propene-1-ol. trans-1,3-Dichloropropene + H2O <=> trans-3-Chloro-2-propene-1-ol + Hydrochloric acid (R05367, EC 3.8.1.5). Catalysed by haloalkane dehalogenase: tadA.
  trans-3-Chloro-2-propene-1-ol => trans-3-Chloroallyl aldehyde. trans-3-Chloro-2-propene-1-ol + NAD+ <=> trans-3-Chloroallyl aldehyde + NADH + H+ (R05233, EC 1.1.1.1). Catalysed by S-(hydroxymethyl)glutathione dehydrogenase / alcohol dehydrogenase: HUK68_10400, HUK68_20905.
  cis-1,3-Dichloropropene => cis-3-Chloro-2-propene-1-ol. cis-1,3-Dichloropropene + H2O <=> cis-3-Chloro-2-propene-1-ol + Hydrochloric acid (R05368, EC 3.8.1.5). Catalysed by haloalkane dehalogenase: tadA.
  cis-3-Chloro-2-propene-1-ol => cis-3-Chloroallyl aldehyde. cis-3-Chloro-2-propene-1-ol + NAD+ <=> cis-3-Chloroallyl aldehyde + NADH + H+ (R05234, EC 1.1.1.1). Catalysed by S-(hydroxymethyl)glutathione dehydrogenase / alcohol dehydrogenase: HUK68_10400, HUK68_20905.

This pathway is Chloroalkane and chloroalkene degradation - Comamonas antarctica.
KEGG pathway aant00625
Class: Metabolism > Xenobiotics biodegradation and metabolism
